Organism: Micromonospora violae. Proteins placed by automatic annotation (unreviewed entries).

Member: phenylacetate--CoA ligase (EC 6.2.1.30). Genes: EV382_1874 (A0A4Q7UBZ1)
  2-phenylacetate + ATP + CoA = phenylacetyl-CoA + AMP + diphosphate [RHEA:20956]

Pathway: phenylacetate degradation (aromatic compound metabolism) in Micromonospora violae.
